LPS core biosynthesis in Oleiagrimonas soli

Class: Bacterial outer membrane biogenesis. Proteins placed by automatic annotation (unreviewed entries).

Member: lipid IVA 3-deoxy-D-manno-octulosonic acid transferase (EC 2.4.99.12). Genes: LF63_0113900 (A0A099CUI5)
  lipid IVA (E. coli) + CMP-3-deoxy-beta-D-manno-octulosonate = alpha-Kdo-(2->6)-lipid IVA (E. coli) + CMP + H(+) [RHEA:28066]
Member: 3-deoxy-D-manno-octulosonic acid kinase (EC 2.7.1.166). Genes: kdkA (LF63_0109765, A0A099CUZ4)
  an alpha-Kdo-(2->6)-lipid IVA + ATP = a 4-O-phospho-alpha-Kdo-(2->6)-lipid IVA + ADP + H(+) [RHEA:74271]
